One subsystem of AGORA2 Rothia aeria F0474, a genome-scale metabolic model of Rothia aeria F0474, version 2.01: 3 reactions and 3 genes.

1. Cytidine Deaminase, EC 3.5.4.5
   Cytidine + H2O + H+ -> Ammonium + Uridine  (cytosol)
   Genes: g.24422.CDS.1402

2. Deoxycytidine Deaminase, EC 3.5.4.5
   Deoxycytidine + H2O + H+ -> Deoxyuridine + Ammonium  (cytosol)
   Genes: g.24422.CDS.1402

3. DUTP Diphosphatase, EC 3.6.1.-, 3.6.1.23, 3.6.1.9
   dUTP + H2O -> dUMP + H+ + Diphosphate  (cytosol)
   Genes: g.24422.CDS.829 or g.24422.CDS.559

Subsystem: Pyrimidine catabolism